EMBL GEMs Clostridium chromiireducens DSM 23318: NAD Metabolism
Organism: Clostridium chromiireducens DSM 23318
7 reactions and 5 genes.
The model file names no subsystems; reactions are grouped by the subsystem or pathway that their identifiers have in BiGG, VMH, KEGG or MetaCyc, so a group may be only a fragment of its pathway.

- ATP + Deamino-NAD+ + L-Glutamine + H2O -> AMP + L-Glutamate + H+ + NAD+ + Diphosphate in the cytosol. Nicotinate-mononucleotide adenylyltransferase (EC 6.3.5.1), encoded by WP_079438484.1.
- ATP + Nicotinate D-ribonucleoside -> ADP + H+ + Nicotinate D-ribonucleotide in the cytosol. Nicotinate D-ribonucleotide synthase (ATP) (EC 2.7.1.173), no gene assigned.
- H2O + Nicotinate D-ribonucleotide -> Phosphate + Nicotinate D-ribonucleoside in the cytosol. 5'-nucleotidase (EC 3.1.3.5), encoded by WP_079442101.1.
- H2O + NMN -> Phosphate + N Ribosylnicotinamide C11H15N2O5 in the cytosol. Nicotinamide ribonucleotide phosphohydrolase (EC 3.1.3.5), encoded by WP_079442101.1.
- Phosphate + N Ribosylnicotinamide C11H15N2O5 <-> H+ + Nicotinamide + Alpha-D-Ribose 1-phosphate in the cytosol. Purine nucleoside phosphorylase (EC 2.4.2.1), encoded by WP_079440205.1 or WP_079441513.1.
- H+ + Nicotinamide + 5-Phospho-alpha-D-ribose 1-diphosphate -> NMN + Diphosphate in the cytosol. NMN synthetase (EC 2.4.2.12), encoded by WP_079441789.1.
- H+ + Nicotinate + Alpha-D-Ribose 1-phosphate -> Phosphate + Nicotinate D-ribonucleoside in the cytosol. Nucleotide phosphatase (EC 2.4.2.1), encoded by WP_079440205.1.

Genes: WP_079438484.1, WP_079442101.1, WP_079441789.1, WP_079440205.1, WP_079441513.1